Tricarboxylic acid cycle in Trypanosoma cruzi strain CL Brener

Class: Carbohydrate metabolism. Proteins placed by automatic annotation (unreviewed entries).

Sub-pathway: succinate from succinyl-CoA (ligase route)
Step 1 of 1: succinate--CoA ligase (ADP-forming) (EC 6.2.1.5). Genes: Tc00.1047053507681.20 (Q4DW49), Tc00.1047053508479.340 (Q4E2I6)
  succinate + ATP + CoA = succinyl-CoA + ADP + phosphate [RHEA:17661]

Sub-pathway: fumarate from succinate (eukaryal route)
Step 1 of 1: succinate dehydrogenase (EC 1.3.5.1). Genes: Tc00.1047053511909.40 (Q4D4X1)
  a quinone + succinate = fumarate + a quinol [RHEA:40523]

Not placed at a step:
Other members. Genes: Tc00.1047053507767.10 (Q4CLP3)
